MapMan bin: External stimuli response > pathogen > defense mechanisms > defensin activities > defensin (PDF2)
Species: Digitaria exilis
Database: MapMan bin assignment (PLAZA 5.0)
Identifier: 26.9.3.2.2
Parent bin: External stimuli response > pathogen > defense mechanisms > defensin activities

Genes assigned to this bin (20):
Dexi2A01G0030800, Dexi1B01G0019620, Dexi9A01G0048170, Dexi9B01G0029050, Dexi2B01G0007820, Dexi2A01G0008630, Dexi7A01G0012940, Dexi7B01G0013730, Dexi1A01G0012770, Dexi1A01G0021020, Dexi9B01G0029070, Dexi9A01G0030170, DexiUA01G0019540, Dexi2A01G0003030, Dexi9B01G0029060, Dexi2A01G0008610, Dexi9B01G0047580, DexiUA01G0019530, DexiUA01G0019550, Dexi6A01G0007510
